MapMan bin: Cell cycle organisation > mitosis and meiosis > metaphase to anaphase transition > Anaphase-Promoting Complex/Cyclosome (APC/C)-dependent ubiquitination > APC/C E3 ubiquitin protein ligase complex > platform subcomplex
Species: Allium sativum
Database: MapMan bin assignment (PLAZA 5.0)
Identifier: 13.3.3.1.1.1
Parent bin: Cell cycle organisation > mitosis and meiosis > metaphase to anaphase transition > Anaphase-Promoting Complex/Cyclosome (APC/C)-dependent ubiquitination > APC/C E3 ubiquitin protein ligase complex
Child terms with annotated genes: Cell cycle organisation > mitosis and meiosis > metaphase to anaphase transition > Anaphase-Promoting Complex/Cyclosome (APC/C)-dependent ubiquitination > APC/C E3 ubiquitin protein ligase complex > platform subcomplex > component APC1 (2); Cell cycle organisation > mitosis and meiosis > metaphase to anaphase transition > Anaphase-Promoting Complex/Cyclosome (APC/C)-dependent ubiquitination > APC/C E3 ubiquitin protein ligase complex > platform subcomplex > component APC4 (5); Cell cycle organisation > mitosis and meiosis > metaphase to anaphase transition > Anaphase-Promoting Complex/Cyclosome (APC/C)-dependent ubiquitination > APC/C E3 ubiquitin protein ligase complex > platform subcomplex > component APC5 (2)

Cell cycle organisation > mitosis and meiosis > metaphase to anaphase transition > Anaphase-Promoting Complex/Cyclosome (APC/C)-dependent ubiquitination > APC/C E3 ubiquitin protein ligase complex > platform subcomplex > component APC1 (2):
- Asa1G02228
- Asa6G04369

Cell cycle organisation > mitosis and meiosis > metaphase to anaphase transition > Anaphase-Promoting Complex/Cyclosome (APC/C)-dependent ubiquitination > APC/C E3 ubiquitin protein ligase complex > platform subcomplex > component APC4 (5):
Asa2G04182, Asa5G00008, Asa3G05016, Asa0G05919, Asa5G00009

Cell cycle organisation > mitosis and meiosis > metaphase to anaphase transition > Anaphase-Promoting Complex/Cyclosome (APC/C)-dependent ubiquitination > APC/C E3 ubiquitin protein ligase complex > platform subcomplex > component APC5 (2):
- Asa1G01049
- Asa3G02341
